Gut microbiome atlas model msp_0384: Pantothenate and CoA biosynthesis
Organism: unclassified Clostridiales 5 (metagenomic species pangenome msp_0384)
8 reactions.
The model file names no subsystems; reactions are grouped by the subsystem or pathway that their identifiers have in BiGG, VMH, KEGG or MetaCyc, so a group may be only a fragment of its pathway.

1. (R)-Pantoate:NADP+ 2-oxidoreductase (rxn01790), EC 1.1.1.169
   NADPH + H+ + 2-Dehydropantoate → NADP + Pantoate  (cytosol)

2. ATP:pantothenate 4'-phosphotransferase (rxn02128), EC 2.7.1.33, 2.7.1.34
   ATP + Pantetheine → ADP + Phosphopantetheine  (cytosol)

3. ATP:pantetheine-4'-phosphate adenylyltransferase (rxn02175), EC 2.7.7.3
   ATP + Phosphopantetheine ⇌ PPi + Dephospho-CoA  (cytosol)

4. ATP:dephospho-CoA 3'-phosphotransferase (rxn00100), EC 2.7.1.24
   ATP + Dephospho-CoA → ADP + CoA  (cytosol)

5. ATP:pantothenate 4'-phosphotransferase (rxn03047), EC 2.7.1.33
   ATP + N-Pantothenoylcysteine ⇌ ADP + (R)-4'-Phosphopantothenoyl-L-cysteine  (cytosol)

6. N-[(R)-4'-Phosphopantothenoyl]-L-cysteine carboxy-lyase (rxn02341), EC 4.1.1.36
   H+ + (R)-4'-Phosphopantothenoyl-L-cysteine → CO2 + Phosphopantetheine  (cytosol)

7. CoA:apo-[acyl-carrier-protein] pantetheinephosphotransferase (rxn06023), EC 2.7.8.7
   CoA + apo-ACP → Adenosine 3-5-bisphosphate + ACP  (cytosol)

8. ATP:pantothenate 4'-phosphotransferase (rxn12510), EC 2.7.1.33
   ATP + PAN → ADP + 4-phosphopantothenate  (cytosol)